# Protein modification > glycosylation > N-linked glycosylation > complex N-glycan maturation > alpha-1,4-fucosyltransferase

Organism: Spirodela polyrhiza
Source: MapMan bin assignment (PLAZA 5.0)

Genes assigned to this bin (1):
- Spipo13G0010700

Identifier: 18.1.1.6.10
Parent bin: Protein modification > glycosylation > N-linked glycosylation > complex N-glycan maturation
